Organism: Homo sapiens

Components:
- PPIF (Peptidyl-prolyl cis-trans isomerase F, mitochondrial, UniProt P30405)
- LZIC (Protein LZIC, UniProt Q8WZA0)
- METTL26 (Methyltransferase-like 26, UniProt Q96S19)
- MIEN1 (Migration and invasion enhancer 1, UniProt Q9BRT3)

hu.MAP: huMAP3_13257.1
Evidence: machine learning method evidence used in automatic assertion (ECO:0008004)

Complex: Predicted complex LZIC-METTL26-MIEN1-PPIF
Complex Portal accession: CPX-11979